Organism: Zoysia pacifica
Source: PlantRegMap (part 12 of 13)

Genes with the motif in their promoter, continued:
Zpz_sc03000.1.g00010.1.am.mk, Zpz_sc03001.1.g00040.1.sm.mk, Zpz_sc03001.1.g00050.1.am.mk, Zpz_sc03002.1.g00080.1.am.mk, Zpz_sc03004.1.g00010.1.am.mk, Zpz_sc03004.1.g00020.1.am.mk, Zpz_sc03007.1.g00020.1.sm.mkhc, Zpz_sc03007.1.g00030.1.sm.mk, Zpz_sc03007.1.g00120.1.am.mk, Zpz_sc03010.1.g00040.1.sm.mkhc, Zpz_sc03010.1.g00050.1.am.mkhc, Zpz_sc03012.1.g00040.1.sm.mk, Zpz_sc03013.1.g00010.1.sm.mk, Zpz_sc03013.1.g00050.1.am.mk, Zpz_sc03014.1.g00020.1.sm.mkhc, Zpz_sc03016.1.g00040.1.am.mk, Zpz_sc03018.1.g00050.1.sm.mk, Zpz_sc03018.1.g00100.1.sm.mk, Zpz_sc03018.1.g00140.1.sm.mk, Zpz_sc03021.1.g00050.1.sm.mk, Zpz_sc03021.1.g00070.1.am.mk, Zpz_sc03023.1.g00030.1.am.mk, Zpz_sc03024.1.g00030.1.sm.mk, Zpz_sc03024.1.g00060.1.am.mk, Zpz_sc03024.1.g00100.1.sm.mk,
Zpz_sc03028.1.g00020.1.sm.mkhc, Zpz_sc03028.1.g00080.1.am.mkhc, Zpz_sc03030.1.g00050.1.sm.mkhc, Zpz_sc03031.1.g00020.1.sm.mkhc, Zpz_sc03032.1.g00070.1.sm.mk, Zpz_sc03033.1.g00030.1.sm.mkhc, Zpz_sc03037.1.g00010.1.sm.mkhc, Zpz_sc03038.1.g00050.1.sm.mk, Zpz_sc03041.1.g00060.1.sm.mkhc, Zpz_sc03043.1.g00040.1.am.mk, Zpz_sc03047.1.g00040.1.sm.mk, Zpz_sc03047.1.g00080.1.sm.mk, Zpz_sc03048.1.g00030.1.am.mk, Zpz_sc03048.1.g00040.1.am.mk, Zpz_sc03049.1.g00020.1.sm.mkhc, Zpz_sc03050.1.g00010.1.sm.mkhc, Zpz_sc03052.1.g00030.1.sm.mkhc, Zpz_sc03052.1.g00050.1.sm.mkhc, Zpz_sc03052.1.g00060.1.am.mkhc, Zpz_sc03054.1.g00040.1.sm.mkhc, Zpz_sc03054.1.g00050.1.am.mk, Zpz_sc03054.1.g00060.1.am.mk, Zpz_sc03054.1.g00070.1.am.mk, Zpz_sc03055.1.g00120.1.am.mk, Zpz_sc03056.1.g00070.1.am.mk,
Zpz_sc03056.1.g00080.1.sm.mk, Zpz_sc03057.1.g00020.1.sm.mkhc, Zpz_sc03060.1.g00010.1.am.mk, Zpz_sc03060.1.g00030.1.am.mk, Zpz_sc03060.1.g00040.1.am.mk, Zpz_sc03060.1.g00070.1.sm.mkhc, Zpz_sc03060.1.g00080.1.am.mk, Zpz_sc03060.1.g00090.1.am.mk, Zpz_sc03061.1.g00010.1.sm.mkhc, Zpz_sc03061.1.g00060.1.sm.mkhc, Zpz_sc03062.1.g00020.1.sm.mkhc, Zpz_sc03062.1.g00030.1.sm.mk, Zpz_sc03062.1.g00040.1.sm.mkhc, Zpz_sc03063.1.g00030.1.am.mk, Zpz_sc03066.1.g00010.1.am.mk, Zpz_sc03066.1.g00050.1.sm.mkhc, Zpz_sc03066.1.g00060.1.sm.mkhc, Zpz_sc03066.1.g00080.1.sm.mk, Zpz_sc03067.1.g00080.1.sm.mk, Zpz_sc03069.1.g00010.1.sm.mk, Zpz_sc03069.1.g00020.1.am.mk, Zpz_sc03070.1.g00070.1.sm.mkhc, Zpz_sc03072.1.g00070.1.sm.mkhc, Zpz_sc03073.1.g00080.1.am.mk, Zpz_sc03074.1.g00090.1.sm.mkhc,
Zpz_sc03075.1.g00040.1.sm.mk, Zpz_sc03075.1.g00080.1.sm.mk, Zpz_sc03075.1.g00090.1.sm.mk, Zpz_sc03075.1.g00100.1.sm.mk, Zpz_sc03076.1.g00010.1.am.mk, Zpz_sc03077.1.g00030.1.am.mk, Zpz_sc03080.1.g00030.1.es.mkhc, Zpz_sc03080.1.g00120.1.sm.mkhc, Zpz_sc03083.1.g00050.1.sm.mk, Zpz_sc03084.1.g00010.1.sm.mk, Zpz_sc03084.1.g00020.1.sm.mkhc, Zpz_sc03085.1.g00070.1.am.mkhc, Zpz_sc03085.1.g00100.1.am.mk, Zpz_sc03087.1.g00020.1.am.mkhc, Zpz_sc03088.1.g00020.1.sm.mkhc, Zpz_sc03089.1.g00010.1.sm.mkhc, Zpz_sc03089.1.g00030.1.am.mk, Zpz_sc03089.1.g00040.1.am.mk, Zpz_sc03089.1.g00050.1.sm.mkhc, Zpz_sc03089.1.g00060.1.sm.mkhc, Zpz_sc03090.1.g00030.1.sm.mk, Zpz_sc03090.1.g00040.1.sm.mk, Zpz_sc03092.1.g00010.1.am.mk, Zpz_sc03097.1.g00030.1.am.mk, Zpz_sc03098.1.g00050.1.am.mkhc,
Zpz_sc03099.1.g00030.1.am.mk, Zpz_sc03102.1.g00030.1.am.mkhc, Zpz_sc03103.1.g00080.1.sm.mkhc, Zpz_sc03104.1.g00010.1.sm.mkhc, Zpz_sc03106.1.g00010.1.am.mk, Zpz_sc03106.1.g00020.1.sm.mkhc, Zpz_sc03108.1.g00030.1.am.mkhc, Zpz_sc03109.1.g00010.1.sm.mk, Zpz_sc03109.1.g00040.1.am.mk, Zpz_sc03110.1.g00030.1.sm.mkhc, Zpz_sc03110.1.g00040.1.sm.mkhc, Zpz_sc03111.1.g00040.1.am.mk, Zpz_sc03111.1.g00130.1.sm.mk, Zpz_sc03114.1.g00010.1.am.mk, Zpz_sc03114.1.g00020.1.am.mk, Zpz_sc03114.1.g00030.1.am.mkhc, Zpz_sc03114.1.g00040.1.am.mk, Zpz_sc03116.1.g00050.1.am.mk, Zpz_sc03116.1.g00060.1.am.mk, Zpz_sc03117.1.g00010.1.sm.mk, Zpz_sc03117.1.g00060.1.sm.mk, Zpz_sc03118.1.g00010.1.am.mk, Zpz_sc03118.1.g00020.1.sm.mkhc, Zpz_sc03118.1.g00050.1.sm.mk, Zpz_sc03118.1.g00060.1.sm.mk,
Zpz_sc03118.1.g00070.1.sm.mk, Zpz_sc03118.1.g00080.1.es.mkhc, Zpz_sc03118.1.g00090.1.sm.mk, Zpz_sc03118.1.g00100.1.sm.mkhc, Zpz_sc03120.1.g00010.1.sm.mk, Zpz_sc03120.1.g00020.1.am.mk, Zpz_sc03123.1.g00010.1.am.mk, Zpz_sc03125.1.g00010.1.sm.mkhc, Zpz_sc03125.1.g00030.1.sm.mk, Zpz_sc03126.1.g00020.1.sm.mk, Zpz_sc03126.1.g00050.1.am.mk, Zpz_sc03126.1.g00070.1.am.mk, Zpz_sc03129.1.g00010.1.am.mk, Zpz_sc03130.1.g00090.1.am.mk, Zpz_sc03133.1.g00010.1.sm.mk, Zpz_sc03134.1.g00020.1.am.mk, Zpz_sc03134.1.g00050.1.sm.mkhc, Zpz_sc03134.1.g00070.1.sm.mkhc, Zpz_sc03135.1.g00030.1.sm.mkhc, Zpz_sc03135.1.g00060.1.am.mkhc, Zpz_sc03136.1.g00020.1.sm.mk, Zpz_sc03136.1.g00050.1.sm.mkhc, Zpz_sc03136.1.g00060.1.am.mk, Zpz_sc03136.1.g00110.1.sm.mkhc, Zpz_sc03136.1.g00120.1.sm.mk,
Zpz_sc03143.1.g00010.1.sm.mk, Zpz_sc03144.1.g00040.1.am.mk, Zpz_sc03144.1.g00090.1.am.mk, Zpz_sc03146.1.g00030.1.am.mk, Zpz_sc03147.1.g00060.1.sm.mkhc, Zpz_sc03148.1.g00040.1.am.mk, Zpz_sc03148.1.g00060.1.am.mk, Zpz_sc03149.1.g00010.1.sm.mk, Zpz_sc03149.1.g00020.1.am.mk, Zpz_sc03150.1.g00040.1.sm.mkhc, Zpz_sc03151.1.g00020.1.sm.mkhc, Zpz_sc03152.1.g00010.1.am.mk, Zpz_sc03152.1.g00040.1.sm.mkhc, Zpz_sc03152.1.g00050.1.sm.mk, Zpz_sc03157.1.g00010.1.am.mk, Zpz_sc03159.1.g00010.1.sm.mk, Zpz_sc03161.1.g00040.1.am.mkhc, Zpz_sc03161.1.g00070.1.sm.mk, Zpz_sc03162.1.g00030.1.sm.mkhc, Zpz_sc03163.1.g00060.1.am.mk, Zpz_sc03164.1.g00020.1.am.mkhc, Zpz_sc03166.1.g00010.1.am.mk, Zpz_sc03167.1.g00030.1.sm.mk, Zpz_sc03168.1.g00010.1.sm.mkhc, Zpz_sc03168.1.g00020.1.am.mk,
Zpz_sc03170.1.g00020.1.am.mkhc, Zpz_sc03170.1.g00030.1.sm.mkhc, Zpz_sc03170.1.g00040.1.am.mk, Zpz_sc03170.1.g00050.1.am.mk, Zpz_sc03171.1.g00040.1.sm.mk, Zpz_sc03173.1.g00010.1.sm.mk, Zpz_sc03174.1.g00050.1.sm.mk, Zpz_sc03174.1.g00080.1.sm.mk, Zpz_sc03178.1.g00070.1.am.mkhc, Zpz_sc03181.1.g00020.1.sm.mkhc, Zpz_sc03184.1.g00010.1.sm.mk, Zpz_sc03186.1.g00010.1.am.mk, Zpz_sc03186.1.g00020.1.sm.mk, Zpz_sc03186.1.g00030.1.am.mk, Zpz_sc03187.1.g00010.1.sm.mkhc, Zpz_sc03187.1.g00020.1.sm.mkhc, Zpz_sc03188.1.g00020.1.sm.mkhc, Zpz_sc03188.1.g00050.1.am.mk, Zpz_sc03191.1.g00010.1.sm.mkhc, Zpz_sc03191.1.g00050.1.sm.mkhc, Zpz_sc03195.1.g00010.1.sm.mk, Zpz_sc03197.1.g00030.1.am.mk, Zpz_sc03200.1.g00030.1.sm.mkhc, Zpz_sc03202.1.g00050.1.sm.mk, Zpz_sc03202.1.g00060.1.sm.mkhc,
Zpz_sc03202.1.g00080.1.sm.mk, Zpz_sc03203.1.g00040.1.sm.mkhc, Zpz_sc03204.1.g00060.1.am.mk, Zpz_sc03206.1.g00010.1.am.mkhc, Zpz_sc03206.1.g00030.1.am.mk, Zpz_sc03206.1.g00040.1.am.mk, Zpz_sc03206.1.g00070.1.sm.mk, Zpz_sc03210.1.g00040.1.am.mk, Zpz_sc03210.1.g00050.1.am.mk, Zpz_sc03211.1.g00060.1.sm.mkhc, Zpz_sc03211.1.g00070.1.sm.mk, Zpz_sc03211.1.g00080.1.sm.mkhc, Zpz_sc03212.1.g00060.1.sm.mk, Zpz_sc03214.1.g00050.1.sm.mkhc, Zpz_sc03215.1.g00010.1.sm.mkhc, Zpz_sc03215.1.g00020.1.am.mk, Zpz_sc03215.1.g00040.1.sm.mk, Zpz_sc03217.1.g00010.1.am.mk, Zpz_sc03217.1.g00020.1.am.mk, Zpz_sc03221.1.g00010.1.sm.mk, Zpz_sc03221.1.g00020.1.sm.mkhc, Zpz_sc03221.1.g00060.1.am.mk, Zpz_sc03222.1.g00010.1.am.mk, Zpz_sc03223.1.g00020.1.am.mk, Zpz_sc03223.1.g00050.1.sm.mkhc,
Zpz_sc03223.1.g00060.1.am.mk, Zpz_sc03224.1.g00040.1.am.mk, Zpz_sc03228.1.g00050.1.sm.mk, Zpz_sc03229.1.g00050.1.am.mk, Zpz_sc03229.1.g00070.1.sm.mkhc, Zpz_sc03229.1.g00080.1.am.mkhc, Zpz_sc03229.1.g00090.1.sm.mk, Zpz_sc03231.1.g00030.1.sm.mk, Zpz_sc03231.1.g00040.1.sm.mkhc, Zpz_sc03236.1.g00060.1.am.mk, Zpz_sc03238.1.g00040.1.am.mk, Zpz_sc03239.1.g00010.1.sm.mkhc, Zpz_sc03240.1.g00040.1.sm.mkhc, Zpz_sc03241.1.g00040.1.sm.mk, Zpz_sc03241.1.g00050.1.am.mk, Zpz_sc03241.1.g00060.1.sm.mkhc, Zpz_sc03242.1.g00010.1.am.mk, Zpz_sc03243.1.g00050.1.am.mk, Zpz_sc03244.1.g00070.1.am.mk, Zpz_sc03246.1.g00050.1.am.mk, Zpz_sc03246.1.g00060.1.am.mk, Zpz_sc03246.1.g00090.1.am.mk, Zpz_sc03252.1.g00010.1.am.mk, Zpz_sc03253.1.g00010.1.sm.mkhc, Zpz_sc03253.1.g00040.1.sm.mk,
Zpz_sc03253.1.g00050.1.sm.mkhc, Zpz_sc03254.1.g00050.1.am.mk, Zpz_sc03256.1.g00030.1.am.mk, Zpz_sc03257.1.g00010.1.am.mkhc, Zpz_sc03258.1.g00030.1.sm.mkhc, Zpz_sc03258.1.g00040.1.sm.mk, Zpz_sc03258.1.g00080.1.sm.mk, Zpz_sc03259.1.g00030.1.sm.mkhc, Zpz_sc03259.1.g00050.1.sm.mk, Zpz_sc03259.1.g00070.1.sm.mkhc, Zpz_sc03259.1.g00080.1.sm.mkhc, Zpz_sc03260.1.g00020.1.am.mk, Zpz_sc03260.1.g00030.1.am.mkhc, Zpz_sc03260.1.g00050.1.sm.mkhc, Zpz_sc03262.1.g00030.1.sm.mkhc, Zpz_sc03262.1.g00060.1.sm.mk, Zpz_sc03263.1.g00040.1.sm.mkhc, Zpz_sc03266.1.g00050.1.sm.mk, Zpz_sc03266.1.g00060.1.am.mk, Zpz_sc03269.1.g00040.1.am.mk, Zpz_sc03269.1.g00060.1.sm.mk, Zpz_sc03270.1.g00020.1.sm.mkhc, Zpz_sc03270.1.g00030.1.sm.mk, Zpz_sc03271.1.g00070.1.am.mk, Zpz_sc03272.1.g00030.1.am.mk,
Zpz_sc03273.1.g00050.1.sm.mkhc, Zpz_sc03275.1.g00020.1.sm.mk, Zpz_sc03275.1.g00050.1.sm.mkhc, Zpz_sc03278.1.g00020.1.am.mk, Zpz_sc03278.1.g00060.1.sm.mk, Zpz_sc03278.1.g00090.1.sm.mkhc, Zpz_sc03279.1.g00010.1.sm.mk, Zpz_sc03281.1.g00070.1.am.mk, Zpz_sc03282.1.g00030.1.sm.mk, Zpz_sc03284.1.g00010.1.sm.mk, Zpz_sc03287.1.g00020.1.am.mkhc, Zpz_sc03295.1.g00010.1.sm.mk, Zpz_sc03296.1.g00030.1.am.mkhc, Zpz_sc03298.1.g00020.1.am.mk, Zpz_sc03298.1.g00040.1.sm.mk, Zpz_sc03298.1.g00070.1.am.mk, Zpz_sc03304.1.g00040.1.am.mk, Zpz_sc03305.1.g00050.1.sm.mk, Zpz_sc03306.1.g00010.1.sm.mkhc, Zpz_sc03307.1.g00040.1.sm.mk, Zpz_sc03310.1.g00010.1.sm.mk, Zpz_sc03310.1.g00050.1.sm.mkhc, Zpz_sc03311.1.g00030.1.sm.mkhc, Zpz_sc03311.1.g00050.1.am.mk, Zpz_sc03312.1.g00020.1.am.mk,
Zpz_sc03312.1.g00030.1.sm.mkhc, Zpz_sc03314.1.g00070.1.sm.mkhc, Zpz_sc03315.1.g00020.1.sm.mkhc, Zpz_sc03315.1.g00070.1.am.mk, Zpz_sc03319.1.g00040.1.am.mk, Zpz_sc03319.1.g00080.1.am.mk, Zpz_sc03320.1.g00020.1.am.mk, Zpz_sc03320.1.g00040.1.am.mk, Zpz_sc03328.1.g00060.1.am.mk, Zpz_sc03328.1.g00070.1.am.mk, Zpz_sc03329.1.g00010.1.am.mk, Zpz_sc03330.1.g00060.1.sm.mkhc, Zpz_sc03334.1.g00010.1.sm.mkhc, Zpz_sc03335.1.g00080.1.am.mk, Zpz_sc03337.1.g00030.1.sm.mkhc, Zpz_sc03337.1.g00070.1.sm.mk, Zpz_sc03340.1.g00040.1.am.mk, Zpz_sc03341.1.g00040.1.am.mk, Zpz_sc03343.1.g00020.1.am.mk, Zpz_sc03343.1.g00030.1.am.mk, Zpz_sc03349.1.g00020.1.am.mk, Zpz_sc03352.1.g00020.1.sm.mkhc, Zpz_sc03353.1.g00060.1.am.mk, Zpz_sc03353.1.g00070.1.am.mk, Zpz_sc03354.1.g00050.1.am.mk,
Zpz_sc03355.1.g00010.1.am.mk, Zpz_sc03357.1.g00010.1.am.mk, Zpz_sc03357.1.g00030.1.am.mk, Zpz_sc03357.1.g00050.1.am.mk, Zpz_sc03358.1.g00060.1.sm.mk, Zpz_sc03360.1.g00030.1.sm.mkhc, Zpz_sc03364.1.g00010.1.sm.mkhc, Zpz_sc03365.1.g00040.1.am.mk, Zpz_sc03365.1.g00060.1.am.mk, Zpz_sc03365.1.g00070.1.am.mk, Zpz_sc03371.1.g00040.1.sm.mkhc, Zpz_sc03371.1.g00050.1.sm.mkhc, Zpz_sc03371.1.g00060.1.sm.mk, Zpz_sc03373.1.g00070.1.sm.mk, Zpz_sc03374.1.g00020.1.am.mk, Zpz_sc03377.1.g00020.1.sm.mk, Zpz_sc03377.1.g00030.1.am.mk, Zpz_sc03377.1.g00050.1.sm.mk, Zpz_sc03377.1.g00070.1.am.mk, Zpz_sc03380.1.g00040.1.am.mk, Zpz_sc03380.1.g00070.1.sm.mk, Zpz_sc03382.1.g00010.1.am.mk, Zpz_sc03383.1.g00010.1.am.mk, Zpz_sc03383.1.g00030.1.sm.mkhc, Zpz_sc03383.1.g00040.1.am.mkhc,
Zpz_sc03383.1.g00050.1.sm.mk, Zpz_sc03384.1.g00030.1.sm.mkhc, Zpz_sc03391.1.g00020.1.sm.mk, Zpz_sc03391.1.g00040.1.sm.mk, Zpz_sc03391.1.g00060.1.sm.mkhc, Zpz_sc03391.1.g00080.1.am.mk, Zpz_sc03391.1.g00090.1.sm.mkhc, Zpz_sc03392.1.g00040.1.sm.mk, Zpz_sc03392.1.g00050.1.am.mk, Zpz_sc03394.1.g00030.1.am.mk, Zpz_sc03394.1.g00050.1.sm.mk, Zpz_sc03396.1.g00030.1.am.mk, Zpz_sc03396.1.g00060.1.sm.mk, Zpz_sc03399.1.g00010.1.sm.mkhc, Zpz_sc03399.1.g00020.1.sm.mk, Zpz_sc03399.1.g00030.1.sm.mk, Zpz_sc03403.1.g00050.1.am.mk, Zpz_sc03404.1.g00020.1.am.mk, Zpz_sc03404.1.g00070.1.am.mk, Zpz_sc03405.1.g00040.1.am.mk, Zpz_sc03407.1.g00060.1.sm.mk, Zpz_sc03408.1.g00050.1.am.mk, Zpz_sc03408.1.g00060.1.sm.mk, Zpz_sc03412.1.g00010.1.am.mk, Zpz_sc03413.1.g00020.1.sm.mk,
Zpz_sc03413.1.g00050.1.am.mk, Zpz_sc03415.1.g00020.1.sm.mkhc, Zpz_sc03415.1.g00030.1.sm.mk, Zpz_sc03415.1.g00040.1.am.mk, Zpz_sc03416.1.g00080.1.sm.mkhc, Zpz_sc03417.1.g00010.1.am.mkhc, Zpz_sc03423.1.g00010.1.am.mk, Zpz_sc03436.1.g00080.1.sm.mk, Zpz_sc03437.1.g00010.1.sm.mkhc, Zpz_sc03437.1.g00050.1.am.mk, Zpz_sc03441.1.g00050.1.am.mk, Zpz_sc03441.1.g00060.1.sm.mk, Zpz_sc03442.1.g00020.1.am.mk, Zpz_sc03443.1.g00040.1.am.mk, Zpz_sc03443.1.g00050.1.sm.mk, Zpz_sc03444.1.g00030.1.sm.mkhc, Zpz_sc03448.1.g00020.1.sm.mkhc, Zpz_sc03448.1.g00070.1.sm.mkhc, Zpz_sc03448.1.g00080.1.sm.mk, Zpz_sc03448.1.g00090.1.sm.mk, Zpz_sc03449.1.g00020.1.am.mkhc, Zpz_sc03449.1.g00060.1.am.mk, Zpz_sc03451.1.g00040.1.am.mk, Zpz_sc03451.1.g00050.1.am.mk, Zpz_sc03452.1.g00040.1.sm.mk,
Zpz_sc03453.1.g00020.1.sm.mkhc, Zpz_sc03455.1.g00060.1.am.mk, Zpz_sc03455.1.g00080.1.am.mk, Zpz_sc03456.1.g00010.1.am.mk, Zpz_sc03461.1.g00060.1.sm.mk, Zpz_sc03462.1.g00040.1.am.mk, Zpz_sc03466.1.g00020.1.sm.mkhc, Zpz_sc03467.1.g00060.1.am.mk, Zpz_sc03468.1.g00040.1.am.mk, Zpz_sc03475.1.g00020.1.sm.mkhc, Zpz_sc03475.1.g00060.1.am.mkhc, Zpz_sc03477.1.g00050.1.es.mkhc, Zpz_sc03477.1.g00060.1.sm.mk, Zpz_sc03478.1.g00020.1.am.mk, Zpz_sc03478.1.g00030.1.sm.mkhc, Zpz_sc03480.1.g00010.1.am.mk, Zpz_sc03480.1.g00020.1.sm.mk, Zpz_sc03480.1.g00060.1.sm.mkhc, Zpz_sc03483.1.g00010.1.am.mk, Zpz_sc03483.1.g00030.1.am.mk, Zpz_sc03484.1.g00030.1.sm.mk, Zpz_sc03484.1.g00040.1.sm.mk, Zpz_sc03485.1.g00010.1.sm.mk, Zpz_sc03488.1.g00020.1.sm.mk, Zpz_sc03488.1.g00030.1.sm.mkhc,
Zpz_sc03491.1.g00040.1.am.mk, Zpz_sc03491.1.g00060.1.sm.mk, Zpz_sc03492.1.g00020.1.sm.mkhc, Zpz_sc03492.1.g00050.1.am.mk, Zpz_sc03498.1.g00020.1.am.mk, Zpz_sc03500.1.g00030.1.sm.mkhc, Zpz_sc03501.1.g00010.1.am.mk, Zpz_sc03501.1.g00030.1.am.mk, Zpz_sc03501.1.g00070.1.am.mk, Zpz_sc03505.1.g00010.1.am.mk, Zpz_sc03505.1.g00040.1.sm.mk, Zpz_sc03505.1.g00100.1.am.mk, Zpz_sc03510.1.g00040.1.am.mk, Zpz_sc03512.1.g00020.1.sm.mk, Zpz_sc03513.1.g00020.1.es.mkhc, Zpz_sc03515.1.g00030.1.sm.mkhc, Zpz_sc03517.1.g00030.1.am.mkhc, Zpz_sc03518.1.g00010.1.am.mk, Zpz_sc03519.1.g00020.1.am.mk, Zpz_sc03520.1.g00030.1.am.mk, Zpz_sc03521.1.g00010.1.sm.mkhc, Zpz_sc03523.1.g00040.1.sm.mk, Zpz_sc03523.1.g00060.1.sm.mk, Zpz_sc03523.1.g00090.1.sm.mk, Zpz_sc03525.1.g00010.1.sm.mkhc,
Zpz_sc03525.1.g00020.1.am.mk, Zpz_sc03525.1.g00040.1.am.mk, Zpz_sc03525.1.g00060.1.sm.mkhc, Zpz_sc03526.1.g00020.1.sm.mkhc, Zpz_sc03527.1.g00020.1.sm.mk, Zpz_sc03528.1.g00060.1.sm.mkhc, Zpz_sc03530.1.g00080.1.sm.mkhc, Zpz_sc03531.1.g00030.1.am.mk, Zpz_sc03533.1.g00010.1.sm.mk, Zpz_sc03534.1.g00050.1.sm.mkhc, Zpz_sc03534.1.g00090.1.sm.mkhc, Zpz_sc03536.1.g00030.1.sm.mk, Zpz_sc03538.1.g00010.1.sm.mkhc, Zpz_sc03538.1.g00020.1.sm.mk, Zpz_sc03538.1.g00030.1.sm.mk, Zpz_sc03538.1.g00040.1.sm.mk, Zpz_sc03539.1.g00060.1.am.mkhc, Zpz_sc03540.1.g00010.1.am.mk, Zpz_sc03540.1.g00040.1.am.mk, Zpz_sc03540.1.g00050.1.am.mk, Zpz_sc03544.1.g00030.1.am.mk, Zpz_sc03545.1.g00020.1.sm.mkhc, Zpz_sc03545.1.g00030.1.sm.mkhc, Zpz_sc03545.1.g00060.1.sm.mkhc, Zpz_sc03546.1.g00010.1.sm.mkhc,
Zpz_sc03546.1.g00030.1.sm.mk, Zpz_sc03548.1.g00020.1.sm.mkhc, Zpz_sc03551.1.g00010.1.am.mk, Zpz_sc03554.1.g00040.1.sm.mk, Zpz_sc03555.1.g00080.1.sm.mk, Zpz_sc03561.1.g00020.1.sm.mk, Zpz_sc03561.1.g00080.1.sm.mk, Zpz_sc03561.1.g00100.1.sm.mkhc, Zpz_sc03562.1.g00010.1.am.mk, Zpz_sc03563.1.g00060.1.am.mk, Zpz_sc03564.1.g00020.1.am.mk, Zpz_sc03564.1.g00030.1.sm.mkhc, Zpz_sc03565.1.g00020.1.am.mk, Zpz_sc03565.1.g00030.1.sm.mk, Zpz_sc03565.1.g00060.1.am.mk, Zpz_sc03569.1.g00010.1.am.mk, Zpz_sc03569.1.g00030.1.am.mk, Zpz_sc03570.1.g00010.1.sm.mkhc, Zpz_sc03571.1.g00010.1.sm.mk, Zpz_sc03573.1.g00050.1.sm.mk, Zpz_sc03573.1.g00070.1.sm.mkhc, Zpz_sc03574.1.g00010.1.am.mk, Zpz_sc03578.1.g00040.1.am.mk, Zpz_sc03578.1.g00050.1.am.mk, Zpz_sc03579.1.g00010.1.am.mk,
Zpz_sc03580.1.g00040.1.sm.mk, Zpz_sc03580.1.g00090.1.am.mk, Zpz_sc03582.1.g00090.1.am.mk, Zpz_sc03582.1.g00100.1.am.mk, Zpz_sc03583.1.g00050.1.am.mk, Zpz_sc03583.1.g00060.1.am.mk, Zpz_sc03585.1.g00020.1.sm.mkhc, Zpz_sc03585.1.g00080.1.es.mkhc, Zpz_sc03587.1.g00010.1.sm.mk, Zpz_sc03587.1.g00030.1.sm.mkhc, Zpz_sc03590.1.g00050.1.sm.mkhc, Zpz_sc03591.1.g00030.1.sm.mk, Zpz_sc03591.1.g00040.1.am.mk, Zpz_sc03591.1.g00050.1.am.mk, Zpz_sc03593.1.g00030.1.sm.mkhc, Zpz_sc03593.1.g00040.1.am.mk, Zpz_sc03593.1.g00050.1.sm.mk, Zpz_sc03594.1.g00010.1.am.mk, Zpz_sc03594.1.g00030.1.am.mk, Zpz_sc03600.1.g00010.1.am.mk, Zpz_sc03601.1.g00040.1.es.mkhc, Zpz_sc03601.1.g00050.1.am.mk, Zpz_sc03605.1.g00050.1.am.mk, Zpz_sc03608.1.g00080.1.am.mk, Zpz_sc03609.1.g00020.1.am.mk,
Zpz_sc03610.1.g00040.1.sm.mk, Zpz_sc03612.1.g00010.1.sm.mkhc, Zpz_sc03612.1.g00060.1.sm.mkhc, Zpz_sc03613.1.g00020.1.sm.mk, Zpz_sc03615.1.g00010.1.am.mk, Zpz_sc03615.1.g00050.1.sm.mkhc, Zpz_sc03618.1.g00010.1.am.mk, Zpz_sc03618.1.g00020.1.am.mk, Zpz_sc03621.1.g00030.1.sm.mk, Zpz_sc03621.1.g00040.1.sm.mkhc, Zpz_sc03621.1.g00050.1.sm.mk, Zpz_sc03623.1.g00020.1.am.mk, Zpz_sc03623.1.g00050.1.am.mk, Zpz_sc03625.1.g00010.1.am.mk, Zpz_sc03625.1.g00020.1.am.mk, Zpz_sc03625.1.g00040.1.am.mkhc, Zpz_sc03627.1.g00010.1.am.mk, Zpz_sc03627.1.g00020.1.sm.mkhc, Zpz_sc03627.1.g00030.1.am.mkhc, Zpz_sc03628.1.g00030.1.am.mkhc, Zpz_sc03628.1.g00040.1.am.mk, Zpz_sc03629.1.g00020.1.sm.mk, Zpz_sc03629.1.g00060.1.sm.mkhc, Zpz_sc03632.1.g00050.1.sm.mk, Zpz_sc03634.1.g00020.1.sm.mk,
Zpz_sc03634.1.g00030.1.sm.mk, Zpz_sc03634.1.g00060.1.sm.mk, Zpz_sc03635.1.g00020.1.am.mk, Zpz_sc03640.1.g00020.1.am.mk, Zpz_sc03640.1.g00060.1.sm.mkhc, Zpz_sc03640.1.g00070.1.sm.mk, Zpz_sc03649.1.g00020.1.sm.mkhc, Zpz_sc03649.1.g00030.1.am.mk, Zpz_sc03650.1.g00010.1.sm.mkhc, Zpz_sc03653.1.g00040.1.sm.mk, Zpz_sc03655.1.g00020.1.sm.mkhc, Zpz_sc03658.1.g00010.1.am.mk, Zpz_sc03658.1.g00050.1.am.mk, Zpz_sc03659.1.g00040.1.sm.mk, Zpz_sc03660.1.g00030.1.sm.mk, Zpz_sc03660.1.g00040.1.sm.mk, Zpz_sc03662.1.g00030.1.sm.mkhc, Zpz_sc03663.1.g00010.1.am.mk, Zpz_sc03663.1.g00020.1.sm.mk, Zpz_sc03665.1.g00040.1.sm.mkhc, Zpz_sc03668.1.g00080.1.am.mk, Zpz_sc03669.1.g00020.1.sm.mk, Zpz_sc03669.1.g00030.1.am.mkhc, Zpz_sc03671.1.g00020.1.am.mk, Zpz_sc03672.1.g00010.1.sm.mk,
Zpz_sc03672.1.g00020.1.am.mk, Zpz_sc03672.1.g00030.1.sm.mkhc, Zpz_sc03675.1.g00010.1.am.mk, Zpz_sc03675.1.g00040.1.sm.mk, Zpz_sc03676.1.g00060.1.sm.mk, Zpz_sc03678.1.g00010.1.sm.mkhc, Zpz_sc03678.1.g00020.1.sm.mkhc, Zpz_sc03678.1.g00040.1.sm.mkhc, Zpz_sc03678.1.g00050.1.sm.mkhc, Zpz_sc03683.1.g00040.1.sm.mkhc, Zpz_sc03687.1.g00020.1.am.mk, Zpz_sc03688.1.g00010.1.sm.mk, Zpz_sc03688.1.g00030.1.sm.mk, Zpz_sc03689.1.g00070.1.sm.mkhc, Zpz_sc03689.1.g00080.1.sm.mk, Zpz_sc03690.1.g00040.1.sm.mkhc, Zpz_sc03692.1.g00040.1.am.mk, Zpz_sc03692.1.g00070.1.am.mk, Zpz_sc03694.1.g00030.1.sm.mkhc, Zpz_sc03696.1.g00030.1.sm.mk, Zpz_sc03698.1.g00010.1.sm.mkhc, Zpz_sc03699.1.g00060.1.am.mk, Zpz_sc03700.1.g00030.1.am.mk, Zpz_sc03702.1.g00040.1.sm.mkhc, Zpz_sc03705.1.g00030.1.am.mk,
Zpz_sc03706.1.g00020.1.sm.mk, Zpz_sc03708.1.g00030.1.am.mk, Zpz_sc03710.1.g00030.1.sm.mkhc, Zpz_sc03711.1.g00020.1.sm.mk, Zpz_sc03711.1.g00070.1.sm.mkhc, Zpz_sc03712.1.g00010.1.sm.mkhc, Zpz_sc03716.1.g00030.1.sm.mkhc, Zpz_sc03716.1.g00050.1.sm.mk, Zpz_sc03719.1.g00030.1.sm.mk, Zpz_sc03721.1.g00050.1.am.mk, Zpz_sc03722.1.g00010.1.am.mk, Zpz_sc03722.1.g00030.1.am.mk, Zpz_sc03725.1.g00010.1.sm.mk, Zpz_sc03725.1.g00020.1.sm.mkhc, Zpz_sc03727.1.g00010.1.sm.mkhc, Zpz_sc03727.1.g00040.1.am.mk, Zpz_sc03727.1.g00050.1.am.mk, Zpz_sc03728.1.g00040.1.am.mk, Zpz_sc03730.1.g00020.1.sm.mkhc, Zpz_sc03730.1.g00040.1.sm.mkhc, Zpz_sc03732.1.g00040.1.am.mk, Zpz_sc03737.1.g00050.1.am.mk, Zpz_sc03738.1.g00070.1.am.mk, Zpz_sc03739.1.g00010.1.am.mk, Zpz_sc03739.1.g00020.1.sm.mk,
Zpz_sc03742.1.g00020.1.sm.mkhc, Zpz_sc03742.1.g00030.1.am.mkhc, Zpz_sc03745.1.g00010.1.am.mkhc, Zpz_sc03745.1.g00040.1.am.mk, Zpz_sc03748.1.g00020.1.sm.mk, Zpz_sc03750.1.g00010.1.es.mkhc, Zpz_sc03750.1.g00040.1.am.mk, Zpz_sc03750.1.g00050.1.am.mk, Zpz_sc03753.1.g00010.1.am.mk, Zpz_sc03756.1.g00020.1.sm.mkhc, Zpz_sc03757.1.g00010.1.am.mk, Zpz_sc03758.1.g00070.1.sm.mk, Zpz_sc03765.1.g00050.1.sm.mkhc, Zpz_sc03766.1.g00010.1.sm.mk, Zpz_sc03769.1.g00040.1.am.mkhc, Zpz_sc03771.1.g00020.1.sm.mkhc, Zpz_sc03772.1.g00010.1.am.mk, Zpz_sc03773.1.g00040.1.am.mk, Zpz_sc03775.1.g00020.1.am.mk, Zpz_sc03775.1.g00030.1.am.mk, Zpz_sc03779.1.g00040.1.sm.mkhc, Zpz_sc03783.1.g00010.1.sm.mk, Zpz_sc03783.1.g00020.1.sm.mkhc, Zpz_sc03783.1.g00050.1.sm.mkhc, Zpz_sc03783.1.g00070.1.sm.mk,
Zpz_sc03786.1.g00020.1.am.mk, Zpz_sc03786.1.g00030.1.am.mk, Zpz_sc03787.1.g00010.1.sm.mkhc, Zpz_sc03788.1.g00030.1.am.mk, Zpz_sc03789.1.g00030.1.sm.mkhc, Zpz_sc03791.1.g00010.1.sm.mk, Zpz_sc03792.1.g00030.1.sm.mkhc, Zpz_sc03792.1.g00040.1.sm.mk, Zpz_sc03794.1.g00010.1.sm.mkhc, Zpz_sc03796.1.g00020.1.am.mk, Zpz_sc03808.1.g00040.1.am.mk, Zpz_sc03808.1.g00050.1.sm.mkhc, Zpz_sc03810.1.g00010.1.sm.mk, Zpz_sc03811.1.g00010.1.am.mk, Zpz_sc03813.1.g00010.1.am.mk, Zpz_sc03819.1.g00030.1.sm.mk, Zpz_sc03824.1.g00050.1.am.mk, Zpz_sc03824.1.g00060.1.am.mkhc, Zpz_sc03825.1.g00020.1.am.mk, Zpz_sc03825.1.g00030.1.am.mkhc, Zpz_sc03827.1.g00020.1.am.mk, Zpz_sc03828.1.g00020.1.am.mk, Zpz_sc03830.1.g00040.1.sm.mkhc, Zpz_sc03836.1.g00040.1.sm.mk, Zpz_sc03837.1.g00070.1.sm.mk,
Zpz_sc03840.1.g00010.1.am.mk, Zpz_sc03840.1.g00040.1.sm.mkhc, Zpz_sc03841.1.g00040.1.sm.mk, Zpz_sc03844.1.g00030.1.sm.mk, Zpz_sc03845.1.g00010.1.am.mk, Zpz_sc03845.1.g00020.1.am.mk, Zpz_sc03847.1.g00020.1.am.mkhc, Zpz_sc03849.1.g00010.1.sm.mkhc, Zpz_sc03852.1.g00040.1.sm.mk, Zpz_sc03852.1.g00050.1.am.mk, Zpz_sc03852.1.g00060.1.am.mk, Zpz_sc03853.1.g00030.1.am.mk, Zpz_sc03853.1.g00040.1.am.mk, Zpz_sc03854.1.g00030.1.am.mk, Zpz_sc03854.1.g00040.1.am.mk, Zpz_sc03854.1.g00060.1.sm.mkhc, Zpz_sc03857.1.g00050.1.am.mk, Zpz_sc03864.1.g00040.1.am.mk, Zpz_sc03864.1.g00050.1.sm.mkhc, Zpz_sc03865.1.g00060.1.am.mk, Zpz_sc03865.1.g00070.1.am.mk, Zpz_sc03865.1.g00080.1.sm.mkhc, Zpz_sc03867.1.g00040.1.sm.mkhc, Zpz_sc03867.1.g00070.1.sm.mkhc, Zpz_sc03870.1.g00010.1.am.mkhc,
Zpz_sc03872.1.g00030.1.sm.mk, Zpz_sc03873.1.g00030.1.sm.mkhc, Zpz_sc03873.1.g00050.1.sm.mkhc, Zpz_sc03879.1.g00020.1.am.mk, Zpz_sc03879.1.g00030.1.am.mk, Zpz_sc03879.1.g00040.1.am.mk, Zpz_sc03881.1.g00020.1.am.mkhc, Zpz_sc03881.1.g00050.1.sm.mkhc, Zpz_sc03882.1.g00030.1.sm.mkhc, Zpz_sc03882.1.g00050.1.sm.mkhc, Zpz_sc03882.1.g00060.1.sm.mk, Zpz_sc03883.1.g00050.1.sm.mk, Zpz_sc03884.1.g00030.1.sm.mkhc, Zpz_sc03884.1.g00040.1.sm.mk, Zpz_sc03885.1.g00010.1.sm.mkhc, Zpz_sc03885.1.g00030.1.am.mkhc, Zpz_sc03885.1.g00040.1.sm.mkhc, Zpz_sc03887.1.g00010.1.am.mk, Zpz_sc03890.1.g00010.1.am.mk, Zpz_sc03893.1.g00040.1.sm.mkhc, Zpz_sc03894.1.g00010.1.sm.mk, Zpz_sc03894.1.g00020.1.am.mkhc, Zpz_sc03894.1.g00030.1.am.mk, Zpz_sc03894.1.g00050.1.sm.mkhc, Zpz_sc03897.1.g00100.1.sm.mk,
Zpz_sc03901.1.g00010.1.sm.mk, Zpz_sc03906.1.g00030.1.am.mk, Zpz_sc03907.1.g00010.1.sm.mkhc, Zpz_sc03909.1.g00030.1.sm.mk, Zpz_sc03910.1.g00010.1.am.mk, Zpz_sc03910.1.g00030.1.am.mkhc, Zpz_sc03911.1.g00010.1.am.mk, Zpz_sc03913.1.g00010.1.sm.mk, Zpz_sc03914.1.g00010.1.am.mk, Zpz_sc03914.1.g00040.1.am.mk, Zpz_sc03917.1.g00010.1.am.mk, Zpz_sc03917.1.g00020.1.sm.mkhc, Zpz_sc03918.1.g00020.1.am.mk, Zpz_sc03919.1.g00010.1.am.mk, Zpz_sc03920.1.g00060.1.am.mk, Zpz_sc03922.1.g00060.1.am.mk, Zpz_sc03925.1.g00030.1.am.mkhc, Zpz_sc03926.1.g00020.1.sm.mk, Zpz_sc03932.1.g00040.1.am.mk, Zpz_sc03932.1.g00050.1.am.mk, Zpz_sc03932.1.g00060.1.sm.mk, Zpz_sc03934.1.g00020.1.am.mk, Zpz_sc03935.1.g00040.1.sm.mk, Zpz_sc03939.1.g00020.1.am.mk, Zpz_sc03941.1.g00020.1.sm.mk,
Zpz_sc03941.1.g00030.1.sm.mkhc, Zpz_sc03942.1.g00030.1.am.mkhc, Zpz_sc03944.1.g00020.1.sm.mkhc, Zpz_sc03946.1.g00090.1.am.mk, Zpz_sc03950.1.g00010.1.sm.mk, Zpz_sc03950.1.g00020.1.sm.mkhc, Zpz_sc03955.1.g00010.1.am.mk, Zpz_sc03957.1.g00020.1.am.mk, Zpz_sc03958.1.g00020.1.am.mk, Zpz_sc03959.1.g00030.1.sm.mk, Zpz_sc03960.1.g00010.1.sm.mkhc, Zpz_sc03960.1.g00060.1.sm.mkhc, Zpz_sc03961.1.g00020.1.sm.mk, Zpz_sc03970.1.g00010.1.am.mk, Zpz_sc03970.1.g00050.1.sm.mkhc, Zpz_sc03972.1.g00020.1.am.mkhc, Zpz_sc03972.1.g00050.1.sm.mk, Zpz_sc03975.1.g00020.1.sm.mkhc, Zpz_sc03977.1.g00020.1.sm.mkhc, Zpz_sc03980.1.g00010.1.am.mk, Zpz_sc03981.1.g00050.1.am.mk, Zpz_sc03981.1.g00060.1.sm.mk, Zpz_sc03986.1.g00020.1.am.mk, Zpz_sc03987.1.g00040.1.am.mk, Zpz_sc03988.1.g00030.1.am.mk,
Zpz_sc03989.1.g00010.1.am.mk, Zpz_sc03991.1.g00050.1.am.mk, Zpz_sc03993.1.g00020.1.sm.mk, Zpz_sc03994.1.g00010.1.sm.mk, Zpz_sc03994.1.g00020.1.am.mk, Zpz_sc03994.1.g00030.1.sm.mkhc, Zpz_sc03995.1.g00020.1.am.mk, Zpz_sc03995.1.g00050.1.sm.mk, Zpz_sc03996.1.g00020.1.am.mk, Zpz_sc03997.1.g00010.1.am.mk, Zpz_sc03998.1.g00010.1.am.mk, Zpz_sc03999.1.g00020.1.am.mk, Zpz_sc04008.1.g00060.1.sm.mkhc, Zpz_sc04010.1.g00060.1.am.mk, Zpz_sc04012.1.g00010.1.sm.mkhc, Zpz_sc04012.1.g00030.1.sm.mk, Zpz_sc04012.1.g00050.1.sm.mkhc, Zpz_sc04014.1.g00030.1.am.mk, Zpz_sc04016.1.g00050.1.sm.mkhc, Zpz_sc04017.1.g00040.1.am.mk, Zpz_sc04019.1.g00030.1.am.mk, Zpz_sc04019.1.g00040.1.am.mk, Zpz_sc04022.1.g00010.1.sm.mk, Zpz_sc04026.1.g00040.1.am.mk, Zpz_sc04027.1.g00010.1.sm.mk,
Zpz_sc04032.1.g00050.1.am.mk, Zpz_sc04033.1.g00060.1.am.mk, Zpz_sc04037.1.g00040.1.sm.mk, Zpz_sc04037.1.g00050.1.sm.mkhc, Zpz_sc04037.1.g00060.1.sm.mk, Zpz_sc04041.1.g00030.1.am.mk, Zpz_sc04041.1.g00040.1.am.mk, Zpz_sc04041.1.g00050.1.am.mk, Zpz_sc04041.1.g00060.1.sm.mkhc, Zpz_sc04043.1.g00060.1.am.mk, Zpz_sc04046.1.g00040.1.sm.mkhc, Zpz_sc04047.1.g00010.1.am.mk, Zpz_sc04048.1.g00020.1.am.mk, Zpz_sc04049.1.g00030.1.sm.mk, Zpz_sc04050.1.g00050.1.sm.mkhc, Zpz_sc04051.1.g00060.1.sm.mk, Zpz_sc04056.1.g00020.1.sm.mkhc, Zpz_sc04056.1.g00030.1.am.mk, Zpz_sc04059.1.g00020.1.sm.mk, Zpz_sc04059.1.g00030.1.sm.mk, Zpz_sc04062.1.g00010.1.sm.mkhc, Zpz_sc04063.1.g00030.1.am.mk, Zpz_sc04066.1.g00020.1.am.mk, Zpz_sc04066.1.g00030.1.am.mk, Zpz_sc04068.1.g00030.1.sm.mk,
Zpz_sc04068.1.g00040.1.sm.mkhc, Zpz_sc04069.1.g00050.1.sm.mkhc, Zpz_sc04074.1.g00050.1.am.mk, Zpz_sc04074.1.g00060.1.am.mk, Zpz_sc04077.1.g00010.1.sm.mk, Zpz_sc04078.1.g00010.1.am.mkhc, Zpz_sc04080.1.g00080.1.sm.mk, Zpz_sc04081.1.g00030.1.sm.mkhc, Zpz_sc04083.1.g00010.1.sm.mkhc, Zpz_sc04083.1.g00020.1.sm.mk, Zpz_sc04086.1.g00010.1.am.mk, Zpz_sc04086.1.g00020.1.sm.mkhc, Zpz_sc04088.1.g00020.1.am.mk, Zpz_sc04088.1.g00030.1.am.mk, Zpz_sc04088.1.g00040.1.sm.mk, Zpz_sc04088.1.g00050.1.sm.mkhc, Zpz_sc04088.1.g00060.1.sm.mk, Zpz_sc04089.1.g00010.1.am.mk, Zpz_sc04093.1.g00010.1.am.mkhc, Zpz_sc04099.1.g00020.1.am.mk, Zpz_sc04102.1.g00030.1.am.mk, Zpz_sc04105.1.g00010.1.am.mk, Zpz_sc04105.1.g00020.1.sm.mkhc, Zpz_sc04106.1.g00010.1.am.mk, Zpz_sc04108.1.g00010.1.am.mk

Regulon: Zpz_sc00148.1.g00590.1.sm.mk targets
